Streptomycin biosynthesis in Lachnospira sp. 2789STDY5834967 / Clostridiales bacterium KLE1615 & 41 12 two minus (metagenomic species pangenome msp_0572)
Subsystem of Gut microbiome atlas model msp_0572, a genome-scale metabolic model of Lachnospira sp. 2789STDY5834967 / Clostridiales bacterium KLE1615 & 41 12 two minus (metagenomic species pangenome msp_0572). It holds 7 reactions.
The model file names no subsystems; reactions are grouped by the subsystem or pathway that their identifiers have in BiGG, VMH, KEGG or MetaCyc, so a group may be only a fragment of its pathway.

1. ATP:D-glucose 6-phosphotransferase (rxn00216), EC 2.7.1.1, 2.7.1.2
   ATP + D-Glucose -> ADP + D-glucose-6-phosphate  (cytosol)

2. myo-Inositol:NAD+ 2-oxidoreductase (rxn00879), EC 1.1.1.18
   NADH + H+ + 2-Inosose -> NAD + L-Inositol  (cytosol)

3. 1D-myo-Inositol 3-phosphate phosphahydrolase (rxn00883), EC 3.1.3.25
   H2O + Inositol 3-phosphate -> Phosphate + H+ + L-Inositol  (cytosol)

4. dTTP:alpha-D-glucose-1-phosphate thymidylyltransferase (rxn01675), EC 2.7.7.24, 2.7.7.33
   Glucose-1-phosphate + TTP <-> PPi + dTDPglucose  (cytosol)

5. dTDPglucose 4,6-hydro-lyase (rxn01997), EC 4.2.1.46
   dTDPglucose -> H2O + dTDP-4-oxo-6-deoxy-D-glucose  (cytosol)

6. dTDP-4-dehydro-6-deoxy-D-glucose 3,5-epimerase (rxn02000), EC 5.1.3.13
   dTDP-4-oxo-6-deoxy-D-glucose <-> dTDP-4-oxo-L-rhamnose  (cytosol)

7. dTDP-6-deoxy-L-mannose:NADP+ 4-oxidoreductase (rxn02003), EC 1.1.1.133
   NADPH + H+ + dTDP-4-oxo-L-rhamnose -> NADP + dTDP-rhamnose  (cytosol)